LPS core biosynthesis in Limnobaculum zhutongyuii

Class: Bacterial outer membrane biogenesis. Proteins placed by automatic annotation (unreviewed entries).

Member: ADP-glyceromanno-heptose 6-epimerase (EC 5.1.3.20). Genes: hldD (EKN56_19415, A0A411WQA2)
  ADP-D-glycero-beta-D-manno-heptose = ADP-L-glycero-beta-D-manno-heptose [RHEA:17577]
Member: lipid IVA 3-deoxy-D-manno-octulosonic acid transferase (EC 2.4.99.12); (Kdo)-lipid IVA 3-deoxy-D-manno-octulosonic acid transferase (EC 2.4.99.13). Genes: EKN56_19460 (A0A411WQB1)
  lipid IVA (E. coli) + CMP-3-deoxy-beta-D-manno-octulosonate = alpha-Kdo-(2->6)-lipid IVA (E. coli) + CMP + H(+) [RHEA:28066]
  alpha-Kdo-(2->6)-lipid IVA (E. coli) + CMP-3-deoxy-beta-D-manno-octulosonate = alpha-Kdo-(2->4)-alpha-Kdo-(2->6)-lipid IVA (E. coli) + CMP + H(+) [RHEA:28062]
